# Tyrosine metabolism - Neisseria musculi
KEGG pathway nmus00350
Organism: Neisseria musculi (Prokaryotes > Bacteria > Betaproteobacteria > Neisseria)
Genes are placed on KEGG's reference pathway by orthology. The organism may not use every step.
Class: Metabolism > Amino acid metabolism

Reactions:
L-Tyrosine <=> 3-(4-Hydroxyphenyl)pyruvate. L-Tyrosine + 2-Oxoglutarate <=> 3-(4-Hydroxyphenyl)pyruvate + L-Glutamate (R00734, EC 2.6.1.1, 2.6.1.57, 2.6.1.9). Catalysed by aspartate aminotransferase: H7A79_1431; histidinol-phosphate aminotransferase: hisC (H7A79_1685); aromatic-amino-acid transaminase: H7A79_1169.
4-Hydroxyphenylacetate => 3,4-Dihydroxyphenylacetate. 4-Hydroxyphenylacetate + Oxygen + NADH + H+ <=> 3,4-Dihydroxyphenylacetate + NAD+ + H2O (R02698, EC 1.14.14.9). Catalysed by flavin reductase (NADH): hpaC (H7A79_1714).
Succinate semialdehyde => Succinate. Succinate semialdehyde + NAD+ + H2O <=> Succinate + NADH + H+ (R00713, EC 1.2.1.16). Catalysed by succinate-semialdehyde dehydrogenase / glutarate-semialdehyde dehydrogenase: H7A79_1294.
Succinate semialdehyde => Succinate. Succinate semialdehyde + NADP+ + H2O <=> Succinate + NADPH + H+ (R00714, EC 1.2.1.16, 1.2.1.79). Catalysed by succinate-semialdehyde dehydrogenase / glutarate-semialdehyde dehydrogenase: H7A79_1294.
3-Hydroxyphenylacetate => 3,4-Dihydroxyphenylacetate. 3-Hydroxyphenylacetate + Oxygen + NADH + H+ <=> 3,4-Dihydroxyphenylacetate + NAD+ + H2O (R03299, EC 1.14.14.9). Catalysed by flavin reductase (NADH): hpaC.
3,4-Dihydroxyphenylethyleneglycol <=> 3,4-Dihydroxymandelaldehyde. 3,4-Dihydroxyphenylethyleneglycol + NAD+ <=> 3,4-Dihydroxymandelaldehyde + NADH + H+ (R04880, EC 1.1.1.1). Catalysed by acetaldehyde dehydrogenase / alcohol dehydrogenase: H7A79_0951; alcohol dehydrogenase, propanol-preferring: H7A79_0379.
